NAD(+) biosynthesis in Lactobacillus xujianguonis

Class: Cofactor biosynthesis. Proteins placed by automatic annotation (unreviewed entries).

Sub-pathway: nicotinate D-ribonucleotide from nicotinate
Step 1 of 1: nicotinate phosphoribosyltransferase (EC 6.3.4.21). Genes: EJK17_07000 (A0A437SUB7)
  5-phospho-alpha-D-ribose 1-diphosphate + nicotinate + ATP + H2O = nicotinate beta-D-ribonucleotide + ADP + phosphate + diphosphate [RHEA:36163]

Sub-pathway: deamido-NAD(+) from nicotinate D-ribonucleotide
Step 1 of 1: nicotinate-nucleotide adenylyltransferase (EC 2.7.7.18). Genes: nadD (EJK17_09970, A0A437SST9)
  nicotinate beta-D-ribonucleotide + ATP + H(+) = deamido-NAD(+) + diphosphate [RHEA:22860]

Sub-pathway: NAD(+) from deamido-NAD(+) (ammonia route)
Step 1 of 1: NAD(+) synthase (EC 6.3.1.5). Genes: nadE (EJK17_07005, A0A437SUG9)
  deamido-NAD(+) + NH4(+) + ATP = AMP + diphosphate + NAD(+) + H(+) [RHEA:21188]
